EMBL GEMs Rhodococcus jostii RHA1: Glyoxylate and dicarboxylate metabolism
Organism: Rhodococcus jostii RHA1
3 reactions and 6 genes.
The model file names no subsystems; reactions are grouped by the subsystem or pathway that their identifiers have in BiGG, VMH, KEGG or MetaCyc, so a group may be only a fragment of its pathway.

- Glycolate + O2 => Glyoxylate + Hydrogen peroxide in the cytosol. Glycolate oxidase (EC 1.1.3.15), encoded by WP_009479261.1 or WP_011594546.1 or WP_011594584.1.
- Glyoxylate + H2O + NAD+ => 2 H+ + NADH + Oxalate in the cytosol. Glyoxylate oxidase, encoded by WP_009479319.1 or WP_050787522.1.
- Glycine + H2O + O2 => Glyoxylate + Hydrogen peroxide + Ammonium in the cytosol. Glycine oxidase (EC 1.4.3.19, 1.4.3.3), encoded by WP_011593613.1.